# Cellular respiration > oxidative phosphorylation > ATP synthase complex > membrane MF0 subcomplex > subunit A6L

Organism: Triticum aestivum
Source: MapMan bin assignment (PLAZA 5.0)

Genes assigned to this bin (15):
- LOC123044176 (putative ATP synthase protein YMF19)
- LOC123049187 (putative ATP synthase protein YMF19)
- LOC123060680 (putative ATP synthase protein YMF19)
- LOC123107969 (putative ATP synthase protein YMF19)
- LOC123167352 (putative ATP synthase protein YMF19)
- LOC123175585 (putative ATP synthase protein YMF19)
- TraesCS2B03G0688000
- TraesCS3B03G1061100
- TraesCS3D03G0902500
- TraesCS3D03G1155600
- TraesCS4B03G0354200
- TraesCS5A03G0048400
- TraesCS6D03G0378000
- TraesCS7A03G0390000
- TraesCS7B03G0138500

Identifier: 2.4.6.1.6
Parent bin: Cellular respiration > oxidative phosphorylation > ATP synthase complex > membrane MF0 subcomplex
